Glycerophospholipid metabolism in Paenibacillus montanisoli

Class: Membrane lipid metabolism. Proteins placed by automatic annotation (unreviewed entries).

Member: glycerol-3-phosphate dehydrogenase [NAD(P)(+)] (EC 1.1.1.94); glycerol-3-phosphate dehydrogenase (NAD(+)) (EC 1.1.1.8). Genes: gpsA (DL346_13500, A0A328U2U5)
  sn-glycerol 3-phosphate + NAD(+) = dihydroxyacetone phosphate + NADH + H(+) [RHEA:11092]
  sn-glycerol 3-phosphate + NADP(+) = dihydroxyacetone phosphate + NADPH + H(+) [RHEA:11096]
Member: heptaprenylglyceryl phosphate synthase (EC 2.5.1.n9). Genes: pcrB (DL346_22740, A0A328TXR2)
  sn-glycerol 1-phosphate + all-trans-heptaprenyl diphosphate = 3-heptaprenyl-sn-glycero-1-phosphate + diphosphate [RHEA:33495]
